Target: Castor1
Organism: Rattus norvegicus (translated from human by orthology)
Identifier: Q5BJZ0
Protein name: Cytosolic arginine sensor for mTORC1 subunit 1

Regulation collected from pathway and interaction resources:
Akt1 (RAC-alpha serine/threonine-protein kinase) acts on Castor1 [PhosphoSite; PMID 33594058]
Foxp3 regulates transcription of Castor1 [HTRIdb; PMID 20554955]
Phosphorylation at Ser14 by Akt1 [PhosphoSite]
Binding partners, no direction known: A6J0K8 [HINT, IntAct, KEGG; PMID 26972053, 33961781]; Castor1 [DIP, HINT, HuRI, IntAct; PMID 27487210, 26972053, 27648300, 28066558, 30503338, 25416956, 32296183]; Wdr59 [HINT, IntAct; PMID 26972053, 33961781]; Zc2hc1a [HINT, HuRI, IntAct; PMID 33961781, 25416956, 32296183]